Pentose phosphate pathway in Heliocybe sulcata

Class: Carbohydrate degradation. Proteins placed by automatic annotation (unreviewed entries).

Sub-pathway: D-ribose 5-phosphate from D-ribulose 5-phosphate (non-oxidative stage)
Step 1 of 1: ribose-5-phosphate isomerase (EC 5.3.1.6). Genes: OE88DRAFT_1665977 (A0A5C3MPH5)
  aldehydo-D-ribose 5-phosphate = D-ribulose 5-phosphate [RHEA:14657]

Sub-pathway: D-glyceraldehyde 3-phosphate and beta-D-fructose 6-phosphate from D-ribose 5-phosphate and D-xylulose 5-phosphate (non-oxidative stage)
Step 2 of 3: transaldolase (EC 2.2.1.2). Genes: OE88DRAFT_1631215 (A0A5C3N974)
  D-sedoheptulose 7-phosphate + D-glyceraldehyde 3-phosphate = D-erythrose 4-phosphate + beta-D-fructose 6-phosphate [RHEA:17053]

Sub-pathway: D-ribulose 5-phosphate from D-glucose 6-phosphate (oxidative stage)
Step 1 of 3: glucose-6-phosphate dehydrogenase (NADP(+)) (EC 1.1.1.49); glucose-6-phosphate dehydrogenase [NAD(P)(+)] (EC 1.1.1.363). Genes: OE88DRAFT_1652159 (A0A5C3NEF4)
  D-glucose 6-phosphate + NADP(+) = 6-phospho-D-glucono-1,5-lactone + NADPH + H(+) [RHEA:15841]
Step 2 of 3: 6-phosphogluconolactonase (EC 3.1.1.31). Genes: OE88DRAFT_1651109 (A0A5C3NMK5)
  6-phospho-D-glucono-1,5-lactone + H2O = 6-phospho-D-gluconate + H(+) [RHEA:12556]
Step 3 of 3: phosphogluconate dehydrogenase (NADP(+)-dependent, decarboxylating) (EC 1.1.1.44). Genes: OE88DRAFT_1713167 (A0A5C3N1R4), OE88DRAFT_1651126 (A0A5C3NML5)
  6-phospho-D-gluconate + NADP(+) = D-ribulose 5-phosphate + CO2 + NADPH [RHEA:10116]

Sub-pathway: D-xylulose 5-phosphate from D-ribulose 5-phosphate (non-oxidative stage)
Step 1 of 1: ribulose-phosphate 3-epimerase (EC 5.1.3.1). Genes: OE88DRAFT_1650592 (A0A5C3NJL2)
  D-ribulose 5-phosphate = D-xylulose 5-phosphate [RHEA:13677]

Not placed at a step:
Other members. Genes: OE88DRAFT_1733835 (A0A5C3N5A8)
